XMP biosynthesis via de novo pathway in Mucilaginibacter rubeus

Class: Purine metabolism. Proteins placed by automatic annotation (unreviewed entries).

Sub-pathway: XMP from IMP
Step 1 of 1: IMP dehydrogenase (EC 1.1.1.205). Genes: guaB (DEO27_009335, A0A5C1HXQ8)
  IMP + NAD(+) + H2O = XMP + NADH + H(+) [RHEA:11708]
